Pathway: Carbon fixation pathways in prokaryotes - Streptococcus parasuis
KEGG pathway spab00720
Organism: Streptococcus parasuis (Prokaryotes > Bacteria > Bacilli > Streptococcus)
Genes are placed on KEGG's reference pathway by orthology. The organism may not use every step.
Class: Metabolism > Energy metabolism

Carbon fixation is an important pathway for autotrophs living in various environments. Plants and cyanobacteria fix CO2 as organic compounds using solar energy mainly by the reductive pentose phosphate cycle (also called Calvin cycle, Calvin-Benson cycle, or Calvin-Benson-Bassham cycle). There are, at least, five additional carbon fixation pathways known to exist in autotrophic bacteria and archaea, which differ in reducing compounds, energy source, and oxygen sensitivity of enzymes. (i) The reductive citric acid cycle (Arnon-Buchanan cycle) is found in microaerophiles and anaerobes, such as green sulfur bacteria. In one complete turn of this cycle, four molecules of CO2 are fixed by the enzymes that are sensitive to oxygen, resulting in the production of one molecule of oxaloacetate, which is itself an intermediate of the cycle. (ii) The reductive acetyl-CoA pathway (Wood-Ljungdahl pathway) is found in strictly anaerobic bacteria and archaea (Proteobacteria, Planctomycetes, Spirochaetes, and Euryarchaeota), some of which are methane-forming. A bifunctional enzyme, carbon monoxide dehydrogenase/acetyl-CoA synthase, catalyzes the reactions from CO2 to CO and from CO2 to a methyl group, and then to generate acetyl-CoA. (iii) The 3-hydroxypropionate bicycle is found in some green non-sulphur bacteria of the family Chloroflexaceae. In one complete turn of this bicycle, three molecules of bicarbonate are converted into one molecule of pyruvate. In addition, this bicycle provides the secondary benefit of useful intermediates for biosynthesis: acetyl-CoA, glyoxylate, and succinyl-CoA. (iv) The hydroxypropionate-hydroxybutyrate cycle is found in aerobic Crenarchaeota, Acidianus, Metallosphaera, and Sulfolobales. Some of the intermediates and the carboxylation reactions are the same as in the 3-hydroxypropionate bicycle. One complete turn of this cycle generates two molecules of acetyl-CoA, one of which is reutilized in the the cycle and the other is removed for cell material biosynthesis. (v) The dicarboxylate-hydroxybutyrate cycle was named after its intermediates: succinate (a kind of dicarboxylate) and hydroxybutyrate. This cycle has been found only in Ignicoccus hospitals, a strictly anaerobic hyperthermophilic archaea. Recent genome study suggests that this cycle may exist in Desulfurococcales (to which Ignicoccus belongs) and Thermoproteales (a taxon close to the origin of archaea). The first half of the cycle, from acetyl-CoA to succinate-CoA, corresponds to the reductive citric acid cycle and the latter half of the cycle, from succinate-CoA to two molecules of acetyl-CoA, corresponds to the hydroxypropionate-hydroxybutyrate cycle.

Phosphate acetyltransferase-acetate kinase pathway, acetyl-CoA => acetate (module M00579, complete in this genome):
1. Acetyl-CoA <=> Acetyl phosphate. Acetyl-CoA + Orthophosphate <=> CoA + Acetyl phosphate (R00230, EC 2.3.1.8). Catalysed by phosphate acetyltransferase: pta (KQ224_01460).
2. Acetyl phosphate <=> Acetate. ATP + Acetate <=> ADP + Acetyl phosphate (R00315, EC 2.7.2.1). Catalysed by acetate kinase: KQ224_07650.

Further reactions:
* Acetyl-CoA => Malonyl-CoA. ATP + Acetyl-CoA + HCO3- <=> ADP + Orthophosphate + Malonyl-CoA (R00742, EC 6.4.1.2). Catalysed by acetyl-CoA carboxylase, biotin carboxylase subunit: KQ224_04275; acetyl-CoA carboxylase carboxyl transferase subunit alpha: KQ224_04265; acetyl-CoA carboxylase carboxyl transferase subunit beta: accD (KQ224_04270); acetyl-CoA carboxylase biotin carboxyl carrier protein: accB (KQ224_04285).
* Acetoacetyl-CoA => Acetyl-CoA. 2 Acetyl-CoA <=> CoA + Acetoacetyl-CoA (R00238, EC 2.3.1.9). Catalysed by acetyl-CoA C-acetyltransferase: KQ224_09305.
* Phosphoenolpyruvate => Oxaloacetate. Orthophosphate + Oxaloacetate <=> H2O + Phosphoenolpyruvate + CO2 (R00345, EC 4.1.1.31). Catalysed by phosphoenolpyruvate carboxylase: ppc (KQ224_03530).
* 2-Oxoglutarate => Isocitrate. Isocitrate + NADP+ <=> 2-Oxoglutarate + CO2 + NADPH + H+ (R00267, EC 1.1.1.42). Catalysed by isocitrate dehydrogenase: icd (KQ224_10895).
* Isocitrate => cis-Aconitate. Isocitrate <=> cis-Aconitate + H2O (R01900, EC 4.2.1.3). Catalysed by aconitate hydratase A / 2-methylisocitrate dehydratase: acnA (KQ224_10885).
* cis-Aconitate => Citrate. Citrate <=> cis-Aconitate + H2O (R01325, EC 4.2.1.3). Catalysed by aconitate hydratase A / 2-methylisocitrate dehydratase: acnA.
* Formate + Tetrahydrofolate => 10-Formyltetrahydrofolate. Tetrahydrofolate + Formate + ATP <=> ADP + Orthophosphate + 10-Formyltetrahydrofolate (R00943, EC 6.3.4.3). Catalysed by formate--tetrahydrofolate ligase: KQ224_01925.
* 10-Formyltetrahydrofolate => 5,10-Methenyltetrahydrofolate. 5,10-Methenyltetrahydrofolate + H2O <=> 10-Formyltetrahydrofolate + H+ (R01655, EC 3.5.4.9). Catalysed by methylenetetrahydrofolate dehydrogenase (NADP+) / methenyltetrahydrofolate cyclohydrolase: KQ224_09200.
* 5,10-Methenyltetrahydrofolate => 5,10-Methylenetetrahydrofolate. 5,10-Methylenetetrahydrofolate + NADP+ <=> 5,10-Methenyltetrahydrofolate + NADPH (R01220, EC 1.5.1.5). Catalysed by methylenetetrahydrofolate dehydrogenase (NADP+) / methenyltetrahydrofolate cyclohydrolase: KQ224_09200.
* 5,10-Methylenetetrahydrofolate => 5-Methyltetrahydrofolate. 5-Methyltetrahydrofolate + NAD+ <=> 5,10-Methylenetetrahydrofolate + NADH + H+ (R07168, EC 1.5.1.54). Catalysed by methylenetetrahydrofolate reductase (NADH): metF (KQ224_04215).

Modules complete in this genome:
* Phosphate acetyltransferase-acetate kinase pathway, acetyl-CoA => acetate (M00579)
